# Biosynthesis of various antibiotics - Tetrahymena thermophila
KEGG pathway tet00998
Organism: Tetrahymena thermophila (Eukaryotes > Protists > Alveolates > Ciliates)
Genes are placed on KEGG's reference pathway by orthology. The organism may not use every step.
Class: Metabolism > Biosynthesis of other secondary metabolites

## Reactions
Phosphoenolpyruvate <=> 3-Phosphonopyruvate (R00661, EC 5.4.2.9). Catalysed by phosphoenolpyruvate phosphomutase: TTHERM_00022810.
3-Phosphonopyruvate => Phosphonoacetaldehyde. 3-Phosphonopyruvate <=> Phosphonoacetaldehyde + CO2 (R04053, EC 4.1.1.82). Catalysed by phosphonopyruvate decarboxylase: TTHERM_01287980.
